Gluconeogenesis in Actinotignum schaalii CCUG 27420

Genome GCF_000724605.1 (Actinomycetota); 2 of 6 orthologous groups present.

- PpsA, Phosphoenolpyruvate synthase/pyruvate phosphate dikinase (COG0574; EC 2.7.9.1;EC 2.7.9.2): FB03_RS05375 (WP_026428762.1, 911 aa)
- SuhB, Archaeal fructose-1,6-bisphosphatase (COG0483; EC 3.1.3.11): FB03_RS08090 (WP_236624512.1, 290 aa)
Not found in this genome: PckA (COG1866), PckG (COG1274), Fbp (COG0158), FbpC (COG3855)
